# Protein homeostasis > ubiquitin-proteasome system > 26S proteasome > 20S core particle

Organism: Spirodela polyrhiza
Source: MapMan bin assignment (MapMan store resource 545)

Protein homeostasis > ubiquitin-proteasome system > 26S proteasome > 20S core particle > alpha-type components (8):
- spipo0g0030500
- spipo10g0000300
- spipo11g0050100
- spipo16g0019400
- spipo20g0006700
- spipo22g0042800
- spipo27g0006300
- spipo8g0071600

Protein homeostasis > ubiquitin-proteasome system > 26S proteasome > 20S core particle > beta-type components (8):
spipo32g0003500 spipo4g0009300 spipo24g0027500 spipo9g0001200 spipo5g0000800 spipo9g0055000 spipo12g0043700 spipo0g0178200

Protein homeostasis > ubiquitin-proteasome system > 26S proteasome > 20S core particle > assembly (5):
- spipo8g0055800
- spipo0g0093700
- spipo27g0014300
- spipo8g0059400
- spipo12g0021900

Identifier: 19.2.5.1
Parent bin: Protein homeostasis > ubiquitin-proteasome system > 26S proteasome
Child terms with annotated genes: Protein homeostasis > ubiquitin-proteasome system > 26S proteasome > 20S core particle > alpha-type components (8); Protein homeostasis > ubiquitin-proteasome system > 26S proteasome > 20S core particle > beta-type components (8); Protein homeostasis > ubiquitin-proteasome system > 26S proteasome > 20S core particle > assembly (5)
